GDP-L-fucose biosynthesis via de novo pathway in Rubrobacter taiwanensis

Class: Nucleotide-sugar biosynthesis. Proteins placed by automatic annotation (unreviewed entries).

Sub-pathway: GDP-L-fucose from GDP-alpha-D-mannose
Step 2 of 2: GDP-L-fucose synthase (EC 1.1.1.271). Genes: fcl (E0L93_12805, A0A4R1BEF2)
  GDP-beta-L-fucose + NADP(+) = GDP-4-dehydro-alpha-D-rhamnose + NADPH + H(+) [RHEA:18885]
